One subsystem of EMBL GEMs Cupriavidus necator N 1, a genome-scale metabolic model of Cupriavidus necator N 1: 24 reactions and 10 genes.
The model file names no subsystems; reactions are grouped by the subsystem or pathway that their identifiers have in BiGG, VMH, KEGG or MetaCyc, so a group may be only a fragment of its pathway.

- O2 + Catechol → 2-Hydroxymuconate semialdehyde in the cytosol. Catechol 2 3 dioxygenase (EC 1.13.11.2), encoded by WP_013952192.1.
- H2O + Nicotinamide adenine dinucleotide + 2-Hydroxymuconate semialdehyde → 3 H+ + Nicotinamide adenine dinucleotide - reduced + 2-Hydroxymuconate in the cytosol. 2 Hydroxymuconate semialdehyde (EC 1.2.1.85), encoded by WP_013959751.1.
- 2-Hydroxymuconate ⇌ 4-oxalocrotonate in the cytosol. 4 oxalocrotonate tautomerase (EC 5.3.2.6), encoded by WP_080569667.1.
- H+ + 4-oxalocrotonate → CO2 + 2-Oxopent-4-enoate in the cytosol. 4 oxalocrotonate decarboxylase, no gene assigned.
- H2O + 2-Hydroxymuconate semialdehyde → Formate + 2 H+ + 2-Oxopent-4-enoate in the cytosol. 2 hydroxymuconic semi aldehyde (EC 3.7.1.9), encoded by WP_013956545.1.
- H+ + Nicotinamide adenine dinucleotide - reduced + O2 + M-Xylene → H2O + Nicotinamide adenine dinucleotide + 3-methylbenzyl alcohol in the cytosol. Toluene monooxygenase  pWW0 (EC 1.14.13.-), no gene assigned.
- Nicotinamide adenine dinucleotide + 3-methylbenzyl alcohol → H+ + Nicotinamide adenine dinucleotide - reduced + 3-Methylbenzaldehyde in the cytosol. Benzyl alcohol dehydrogenase (EC 1.1.1.90), encoded by WP_013959321.1.
- H2O + Nicotinamide adenine dinucleotide + 3-Methylbenzaldehyde → 2 H+ + Nicotinamide adenine dinucleotide - reduced + M-toluate in the cytosol. Benzaldehyde dehydrogenase (EC 1.2.1.28, 1.2.1.3, 1.2.1.7), no gene assigned.
- H+ + Nicotinamide adenine dinucleotide - reduced + O2 + M-toluate → Nicotinamide adenine dinucleotide + 1,2-Dihydroxy-3-methylcyclohexa-3,5-dienecarboxylate in the cytosol. Benzoate 1 2 dioxygenase (EC 1.14.12.-), encoded by WP_013956901.1 and WP_013956902.1.
- Nicotinamide adenine dinucleotide + 1,2-Dihydroxy-3-methylcyclohexa-3,5-dienecarboxylate → CO2 + Nicotinamide adenine dinucleotide - reduced + 3-Methylcatechol in the cytosol. 1 2 dihydrodihydroxybenzoate dehydrogenase (EC 1.3.1.-), encoded by WP_013956900.1.
- O2 + 3-Methylcatechol → H+ + 2-Hydroxy-6-keto-2,4-heptadienoate in the cytosol. Catechol 2 3 dioxygenase  m xylene (EC 1.13.11.2), encoded by WP_013952192.1.
- H2O + 2-Hydroxy-6-keto-2,4-heptadienoate → Acetate + H+ + 2-Oxopent-4-enoate in the cytosol. 2 hydroxymuconic semi aldehyde  m xylene (EC 3.7.1.-), encoded by WP_013956545.1.
- H+ + Nicotinamide adenine dinucleotide - reduced + O2 + P-methyltoluene → H2O + Nicotinamide adenine dinucleotide + 4-methylbenzyl alcohol in the cytosol. Toluene monooxygenase  pWW0 (EC 1.14.13.-), no gene assigned.
- Nicotinamide adenine dinucleotide + 4-methylbenzyl alcohol → H+ + Nicotinamide adenine dinucleotide - reduced + P-methylbenzaldehyde in the cytosol. Benzyl alcohol dehydrogenase (EC 1.1.1.90), encoded by WP_013959321.1.
- H2O + Nicotinamide adenine dinucleotide + P-methylbenzaldehyde → 2 H+ + Nicotinamide adenine dinucleotide - reduced + P-toluate in the cytosol. Benzaldehyde dehydrogenase (EC 1.2.1.28, 1.2.1.3, 1.2.1.7), no gene assigned.
- H+ + Nicotinamide adenine dinucleotide - reduced + O2 + P-toluate → Nicotinamide adenine dinucleotide + Cis-1,2-Dihydroxy-4-methylcyclohexa-3,5-diene-1-carboxylate in the cytosol. Benzoate 1 2 dioxygenase (EC 1.14.12.-), encoded by WP_013956901.1 and WP_013956902.1.
- Nicotinamide adenine dinucleotide + Cis-1,2-Dihydroxy-4-methylcyclohexa-3,5-diene-1-carboxylate → CO2 + Nicotinamide adenine dinucleotide - reduced + 4-Methylcatechol in the cytosol. 1 2 dihydrodihydroxybenzoate dehydrogenase (EC 1.3.1.67), encoded by WP_013956900.1.
- O2 + 4-Methylcatechol → H+ + 2-Hydroxy-5-methyl-cis,cis-muconic semialdehyde in the cytosol. Catechol 2 3 dioxygenase (EC 1.13.11.2), encoded by WP_013952192.1.
- H2O + Nicotinamide adenine dinucleotide + 2-Hydroxy-5-methyl-cis,cis-muconic semialdehyde → 2 H+ + Nicotinamide adenine dinucleotide - reduced + 2-Hydroxy-5-methyl-cis,cis-muconate in the cytosol. 2 Hydroxymuconate semialdehyde (EC 1.2.1.85), encoded by WP_013959751.1.
- 2-Hydroxy-5-methyl-cis,cis-muconate ⇌ 2-oxo-5-methyl-cis-muconate in the cytosol. 4 oxalocrotonate tautomerase  pXylene (EC 5.3.2.6), encoded by WP_080569667.1.
- H+ + 2-oxo-5-methyl-cis-muconate → CO2 + 2-Hydroxy-cis-hex-2,4-dienoate in the cytosol. 4 oxalocrotonate decarboxylase p xylene (EC 4.1.1.77), no gene assigned.
- H2O + 2-Hydroxy-cis-hex-2,4-dienoate → 4-Hydroxy-2-oxohexanoic acid in the cytosol. 2 oxopent 4 enoate hydratase p xylene (EC 4.2.1.132), encoded by WP_085959693.1.
- 4-Hydroxy-2-oxohexanoic acid → Propanal + Pyruvate in the cytosol. 4-hydroxy-2-oxopentanoate aldolase(p-xylene) (EC 4.1.3.43), encoded by WP_013956759.1.
- H2O + 2-Hydroxy-5-methyl-cis,cis-muconic semialdehyde → Formate + H+ + 2-Hydroxy-cis-hex-2,4-dienoate in the cytosol. 2 hydroxymuconic semi aldehyde  p xylene (EC 3.7.1.9), encoded by WP_013956545.1.

Genes: WP_013959321.1, WP_013952192.1, WP_080569667.1, WP_013956900.1, WP_013959751.1, WP_013956545.1, WP_013956759.1, WP_013956901.1, WP_013956902.1, WP_085959693.1

Subsystem: Aromatic Compounds Degradation, Toluene Pathway